Organism: Spirodela polyrhiza
Source: MapMan bin assignment (MapMan store resource 545)

Genes assigned to this bin (1):
- spipo5g0077400

MapMan bin: Cell wall organisation > Casparian strip formation > SCHENGEN (SGN) signal transduction chain > receptor-like protein kinase (SGN1)
Identifier: 21.10.1.4
Parent bin: Cell wall organisation > Casparian strip formation > SCHENGEN (SGN) signal transduction chain
